Organism: Manihot esculenta
Source: MapMan bin assignment (MapMan store resource 540)

Genes assigned to this bin (2):
- LOC110619300 (mitochondrial fission 1 protein A)
- LOC110622166 (mitochondrial fission 1 protein A)

MapMan bin: Cell division > mitochondrion/peroxisome binary fission > DRP3-recruiting factor (FIS1)
Identifier: 13.6.2
Parent bin: Cell division > mitochondrion/peroxisome binary fission
